Predicted complex AAGAB-AAK1-AP2A1-AP2A2 and others
Organism: Homo sapiens
Complex Portal accession: CPX-15449

Components:
- AP2A2 (AP-2 complex subunit alpha-2, UniProt O94973)
- AP2A1 (AP-2 complex subunit alpha-1, UniProt O95782)
- EPS15 (Epidermal growth factor receptor substrate 15, UniProt P42566)
- AP2S1 (AP-2 complex subunit sigma, UniProt P53680)
- AP2B1 (AP-2 complex subunit beta, UniProt P63010)
- FCHO2 (F-BAR domain only protein 2, UniProt Q0JRZ9)
- CLINT1 (Clathrin interactor 1, UniProt Q14677)
- RALBP1 (RalA-binding protein 1, UniProt Q15311)
- ITSN1 (Intersectin-1, UniProt Q15811)
- AAK1 (AP2-associated protein kinase 1, UniProt Q2M2I8)
- AAGAB (Alpha- and gamma-adaptin-binding protein p34, UniProt Q6PD74)
- ARFGAP1 (ADP-ribosylation factor GTPase-activating protein 1, UniProt Q8N6T3)
- NECAP1 (Adaptin ear-binding coat-associated protein 1, UniProt Q8NC96)
- REPS2 (RalBP1-associated Eps domain-containing protein 2, UniProt Q8NFH8)
- STON2 (Stonin-2, UniProt Q8WXE9)
- AP2M1 (AP-2 complex subunit mu, UniProt Q96CW1)
- REPS1 (RalBP1-associated Eps domain-containing protein 1, UniProt Q96D71)
- CCDC32 (Coiled-coil domain-containing protein 32, UniProt Q9BV29)
- NECAP2 (Adaptin ear-binding coat-associated protein 2, UniProt Q9NVZ3)
- ITSN2 (Intersectin-2, UniProt Q9NZM3)
- EPS15L1 (Epidermal growth factor receptor substrate 15-like 1, UniProt Q9UBC2)

hu.MAP: huMAP3_05849.1
Evidence: machine learning method evidence used in automatic assertion (ECO:0008004)